Cell cycle organisation > mitosis and meiosis > meiotic recombination > meiotic crossover > class II interference-insensitive crossover pathway > MUS81-dependent pathway > MUS81-EME1 Holliday junction cleavage heterodimer > component MUS81
Eucalyptus grandis, MapMan bin assignment (PLAZA 5.0)

Identifier: 13.3.5.5.2.1.1.1
Parent bin: Cell cycle organisation > mitosis and meiosis > meiotic recombination > meiotic crossover > class II interference-insensitive crossover pathway > MUS81-dependent pathway > MUS81-EME1 Holliday junction cleavage heterodimer

Genes assigned to this bin (1):
- LOC104454563 (crossover junction endonuclease MUS81)
